# Butanoate metabolism - Pseudomonas eucalypticola
KEGG pathway pez00650
Organism: Pseudomonas eucalypticola (Prokaryotes > Bacteria > other Gammaproteobacteria > Pseudomonas)
Projected from a reference pathway through KEGG orthologs, so not all of it need apply to this organism.
Class: Metabolism > Carbohydrate metabolism

GABA (gamma-Aminobutyrate) shunt (module M00027, partly present)
1. L-Glutamate => 4-Aminobutanoate. Reaction R00261. No gene is listed for this step.
2. 4-Aminobutanoate <=> Succinate semialdehyde. 4-Aminobutanoate + 2-Oxoglutarate <=> Succinate semialdehyde + L-Glutamate (R01648, EC 2.6.1.19). Catalysed by 4-aminobutyrate aminotransferase / (S)-3-amino-2-methylpropionate transaminase / 5-aminovalerate transaminase: gabT (HWQ56_16935); 5-aminovalerate/4-aminobutyrate aminotransferase: gabT (HWQ56_00945).
3. Succinate semialdehyde => Succinate. Succinate semialdehyde + NAD+ + H2O <=> Succinate + NADH + H+ (R00713, EC 1.2.1.16, 1.2.1.24). Catalysed by succinate-semialdehyde dehydrogenase / glutarate-semialdehyde dehydrogenase: gabD (HWQ56_00940), gabD (HWQ56_10230), HWQ56_14750, HWQ56_16945, HWQ56_18835; succinate-semialdehyde dehydrogenase: HWQ56_11150. Alternatively: Succinate semialdehyde + NADP+ + H2O <=> Succinate + NADPH + H+ (R00714, EC 1.2.1.16, 1.2.1.79). Catalysed by succinate-semialdehyde dehydrogenase / glutarate-semialdehyde dehydrogenase: gabD, HWQ56_14750, HWQ56_16945, HWQ56_18835; succinate-semialdehyde dehydrogenase: HWQ56_11150.

Ketone body biosynthesis, acetyl-CoA => acetoacetate/3-hydroxybutyrate/acetone (module M00088, partly present)
1. Acetyl-CoA <=> Acetoacetyl-CoA. 2 Acetyl-CoA <=> CoA + Acetoacetyl-CoA (R00238, EC 2.3.1.9). Catalysed by acetyl-CoA C-acetyltransferase: HWQ56_03360, HWQ56_15415, HWQ56_16645.
2. Acetoacetyl-CoA + Acetyl-CoA => (S)-3-Hydroxy-3-methylglutaryl-CoA. Reaction R01978. No gene is listed for this step.
3. (S)-3-Hydroxy-3-methylglutaryl-CoA => Acetoacetate + Acetyl-CoA. (S)-3-Hydroxy-3-methylglutaryl-CoA <=> Acetyl-CoA + Acetoacetate (R01360, EC 4.1.3.4). Catalysed by hydroxymethylglutaryl-CoA lyase: HWQ56_11005, HWQ56_17900.
4. Acetoacetate <=> (R)-3-Hydroxybutanoate. (R)-3-Hydroxybutanoate + NAD+ <=> Acetoacetate + NADH + H+ (R01361, EC 1.1.1.30). Catalysed by 3-hydroxybutyrate dehydrogenase: HWQ56_17665.
5. From the product of step 3: Acetoacetate => Acetone. Reaction R01366. No gene is listed for this step.

Further reactions
* Acetoacetate <=> Acetoacetyl-CoA. Succinyl-CoA + Acetoacetate <=> Succinate + Acetoacetyl-CoA (R00410, EC 2.8.3.5). Catalysed by 3-oxoacid CoA-transferase subunit A: HWQ56_20030; 3-oxoacid CoA-transferase subunit B: HWQ56_20025.
* Succinate <=> Fumarate. Quinone + Succinate <=> Hydroquinone + Fumarate (R02164, EC 1.3.5.1). Catalysed by succinate dehydrogenase flavoprotein subunit: HWQ56_08685; succinate dehydrogenase iron-sulfur subunit: HWQ56_08690; succinate dehydrogenase cytochrome b subunit: sdhC (HWQ56_08675); succinate dehydrogenase membrane anchor subunit: sdhD (HWQ56_08680).
* (R)-Malate <=> Pyruvate. (R)-Malate + NAD+ <=> Pyruvate + CO2 + NADH + H+ (R00215, EC 1.1.1.83). Catalysed by tartrate dehydrogenase/decarboxylase / D-malate dehydrogenase: HWQ56_19120.
* Pyruvate => (S)-2-Acetolactate. (S)-2-Acetolactate + CO2 <=> 2 Pyruvate (R00226, EC 2.2.1.6). Catalysed by acetolactate synthase I/II/III large subunit: HWQ56_04030, HWQ56_09800, HWQ56_14675, HWQ56_18650, HWQ56_23515, HWQ56_28395; acetolactate synthase I/III small subunit: ilvN (HWQ56_04035).
* Butanoyl-CoA => Crotonoyl-CoA. Butanoyl-CoA + FAD <=> FADH2 + Crotonoyl-CoA (R01175, EC 1.3.8.1). Catalysed by butyryl-CoA dehydrogenase: HWQ56_16640, HWQ56_18710.
* Crotonoyl-CoA => Butanoyl-CoA. Butanoyl-CoA + NAD+ <=> Crotonoyl-CoA + NADH + H+ (R01171, EC 1.3.1.44). Catalysed by enoyl-[acyl-carrier protein] reductase / trans-2-enoyl-CoA reductase (NAD+): HWQ56_14910.
* Crotonoyl-CoA <=> (S)-3-Hydroxybutanoyl-CoA. (S)-3-Hydroxybutanoyl-CoA <=> Crotonoyl-CoA + H2O (R03026, EC 4.2.1.17). Catalysed by enoyl-CoA hydratase: HWQ56_15140, HWQ56_16635; 3-hydroxyacyl-CoA dehydrogenase / enoyl-CoA hydratase / 3-hydroxybutyryl-CoA epimerase / enoyl-CoA isomerase: fadB (HWQ56_10005).
* (S)-3-Hydroxybutanoyl-CoA <=> Acetoacetyl-CoA. (S)-3-Hydroxybutanoyl-CoA + NAD+ <=> Acetoacetyl-CoA + NADH + H+ (R01975, EC 1.1.1.35). Catalysed by 3-hydroxyacyl-CoA dehydrogenase / enoyl-CoA hydratase / 3-hydroxybutyryl-CoA epimerase / enoyl-CoA isomerase: fadB.
* (S)-3-Hydroxybutanoyl-CoA <=> Acetoacetyl-CoA. (S)-3-Hydroxybutanoyl-CoA + NADP+ <=> Acetoacetyl-CoA + NADPH + H+ (R01976, EC 1.1.1.157). Catalysed by 3-hydroxybutyryl-CoA dehydrogenase: paaC (HWQ56_15150).
* (S)-3-Hydroxybutanoyl-CoA <=> (R)-3-Hydroxybutanoyl-CoA (R03276, EC 5.1.2.3). Catalysed by 3-hydroxyacyl-CoA dehydrogenase / enoyl-CoA hydratase / 3-hydroxybutyryl-CoA epimerase / enoyl-CoA isomerase: fadB.
* (R)-3-Hydroxybutanoyl-CoA <=> Crotonoyl-CoA. (R)-3-Hydroxybutanoyl-CoA <=> Crotonoyl-CoA + H2O (R03027, EC 4.2.1.55). Catalysed by 3-hydroxybutyryl-CoA dehydratase: HWQ56_06395.
* (R)-3-Hydroxybutanoyl-CoA <=> Poly-beta-hydroxybutyrate. n (R)-3-Hydroxybutanoyl-CoA <=> Poly-beta-hydroxybutyrate + n CoA (R04254, EC 2.3.1.304). Catalysed by poly[(R)-3-hydroxyalkanoate] polymerase subunit PhaC: phaC (HWQ56_02260), phaC (HWQ56_02270).
* Maleic acid <=> Fumarate (R01087, EC 5.2.1.1). Catalysed by maleate isomerase: HWQ56_12820.
* Succinyl-CoA <=> Succinate. Succinyl-CoA + Acetate <=> Acetyl-CoA + Succinate (R10343, EC 2.8.3.18). Catalysed by succinyl-CoA:acetate CoA-transferase: HWQ56_00555.
